Organism: Algicella marina. Proteins placed by automatic annotation (unreviewed entries).

Sub-pathway: isocitrate from oxaloacetate
Step 1 of 2: citrate synthase (unknown stereospecificity) (EC 2.3.3.16); citrate (Si)-synthase (EC 2.3.3.1). Genes: GO499_06620 (A0A6P1SYT3), GO499_05710 (A0A6P1SZD1)
  oxaloacetate + acetyl-CoA + H2O = citrate + CoA + H(+) [RHEA:16845]
Step 2 of 2: aconitate hydratase (EC 4.2.1.3); 2-methylisocitrate dehydratase (EC 4.2.1.99). Genes: acnA (GO499_02645, A0A6P1SXU1)
  citrate = D-threo-isocitrate [RHEA:10336]
  (2S,3R)-3-hydroxybutane-1,2,3-tricarboxylate = 2-methyl-cis-aconitate + H2O [RHEA:17941]

Sub-pathway: succinate from succinyl-CoA (ligase route)
Step 1 of 1: succinate--CoA ligase (ADP-forming) (EC 6.2.1.5); succinate--CoA ligase (GDP-forming) (EC 6.2.1.4). Genes: sucD (GO499_03745, A0A6P1SV80), sucD (GO499_14380, A0A6P1T023)
  succinate + ATP + CoA = succinyl-CoA + ADP + phosphate [RHEA:17661]
  GTP + succinate + CoA = succinyl-CoA + GDP + phosphate [RHEA:22120]
Step 1 of 1: succinate--CoA ligase (ADP-forming) (EC 6.2.1.5); succinate--CoA ligase (GDP-forming) (EC 6.2.1.4); malate--CoA ligase (EC 6.2.1.9). Genes: sucC (GO499_03740, A0A6P1SX68), sucC (GO499_14370, A0A6P1T6S5)
  succinate + ATP + CoA = succinyl-CoA + ADP + phosphate [RHEA:17661]
  GTP + succinate + CoA = succinyl-CoA + GDP + phosphate [RHEA:22120]
  (S)-malate + ATP + CoA = (S)-malyl-CoA + ADP + phosphate [RHEA:26193]

Sub-pathway: fumarate from succinate (eukaryal route)
Step 1 of 1: succinate dehydrogenase (EC 1.3.5.1). Genes: sdhB (GO499_14305, A0A6P1T4R3), GO499_14320 (A0A6P1T6R7)
  a quinone + succinate = fumarate + a quinol [RHEA:40523]

Sub-pathway: (S)-malate from fumarate
Step 1 of 1: fumarate hydratase (EC 4.2.1.2). Genes: fumC (GO499_05000, A0A6P1SV69)
  (S)-malate = fumarate + H2O [RHEA:12460]

Not placed at a step:
Other members. Genes: sucD (GO499_02830, A0A6P1SWR0), GO499_01020 (A0A6P1SXZ6), sdhD (GO499_14325, A0A6P1T3K9)

Pathway: tricarboxylic acid cycle (carbohydrate metabolism) in Algicella marina.
